Menaquinone biosynthesis in Verrucomicrobium spinosum DSM 4136 JCM 18804

Genome GCF_000172155.1 (Verrucomicrobiota); 7 of 12 orthologous groups present.

- MenF, Isochorismate synthase (COG1169; EC 5.4.4.2): VSP_RS42020 (WP_009959724.1, 338 aa)
- MenD, 2-succinyl-5-enolpyruvyl-6-hydroxy-3-cyclohexene-1-carboxylate synthase (COG1165; EC 2.2.1.9): VSP_RS07300 (WP_009959726.1, 536 aa)
- MenH, 2-succinyl-6-hydroxy-2,4-cyclohexadiene-1-carboxylate synthase (COG0596; EC 4.2.99.20): VSP_RS01060 (WP_009958142.1, 274 aa), VSP_RS14845 (WP_009961546.1, 267 aa), VSP_RS33840 (WP_157210731.1, 390 aa), VSP_RS35310 (WP_009961244.1, 554 aa), VSP_RS36025 (WP_009962328.1, 283 aa), VSP_RS40070 (WP_009964403.1, 292 aa)
- MenE/FadK, O-succinylbenzoic acid-CoA ligase (COG0318; EC 6.2.1.26): VSP_RS02525 (WP_009958510.1, 423 aa), VSP_RS24915 (WP_009964112.1, 446 aa), VSP_RS31440 (WP_009965736.1, 729 aa), VSP_RS39775 (WP_009963191.1, 384 aa)
- MenB, 1,4-dihydroxy-2-naphthoyl-CoA synthase (COG0447; EC 4.1.3.36): VSP_RS21165 (WP_009963195.1, 270 aa)
- FadM, 1,4-dihydroxy-2-naphthoyl-CoA hydrolase (COG0824; EC 3.1.2.28): VSP_RS17340 (WP_009962249.1, 157 aa), VSP_RS32380 (WP_009965982.1, 145 aa)
- MenA, 1,4-dihydroxy-2-naphthoate polyprenyltransferase (COG1575; EC 2.5.1.74): VSP_RS04255 (WP_009958986.1, 592 aa), VSP_RS21160 (WP_009963194.1, 293 aa)
Not found in this genome: MenC (COG1441), MqnA (COG1427), Add (COG1816), MtnN (COG0775), MqnD (COG2107)
